Glycerophospholipid metabolism in Eubacterium maltosivorans
Subsystem of 2041044.6 (emmamglass/ProbioticsAndWomensHealth), a genome-scale metabolic model of Eubacterium maltosivorans. It holds 16 reactions and 28 genes.
The model file names no subsystems; reactions are grouped by the subsystem or pathway that their identifiers have in BiGG, VMH, KEGG or MetaCyc, so a group may be only a fragment of its pathway.
Gene identifiers with a prefix, such as emt:CPZ25_018670, appear to be sequence matches in KEGG and can belong to other species.

1. cardiolipin synthase (rxn07267_c), EC 2.7.8.-
   2 Phosphatidylglycerol ⇌ Glycerol + Cardiolipin  (cytosol)
   Genes: emt:CPZ25_018670 or anr:Ana3638_18280 or xph:XppCFBP6546_13635

2. Cdp-Diacylglycerol:Phosphatidylglycerol 3-Phosphatidyltransferase (rxn06081_c), EC 2.7.8.-
   CDP-diacylglycerol + Phosphatidylglycerol ⇌ Cardiolipin + CMP + H+  (cytosol)
   Genes: emt:CPZ25_004190

3. CTP:phosphatidate cytidyltransferase (rxn06043_c), EC 2.7.7.41
   1,2-diacyl-sn-glycerol 3-phosphate + CTP ⇌ CDP-diacylglycerol + PPi  (cytosol)
   Genes: emt:CPZ25_001155

4. CDPdiacylglycerol:sn-glycerol-3-phosphate 3-phosphatidyltransferase (rxn06045_c), EC 2.7.8.5
   Glycerol-3-phosphate + CDP-diacylglycerol ⇌ Phosphatidylglycerophosphate + CMP + H+  (cytosol)
   Genes: elm:ELI_2067

5. Sn-Glycerol-1-Phosphate:Nad 2-Oxidoreductase (rxn15545_c), EC 1.1.1.261
   DL-Glyceryl 1-phosphate + NAD ⇌ NADH + H+ + Glycerone-phosphate  (cytosol)
   Genes: emt:CPZ25_010030 or emt:CPZ25_000290 or emt:CPZ25_014105

6. RXN-6841 (rxn28327_c), EC 1.1.5.3, 1.1.99.5
   FAD + Glycerol-3-phosphate ⇌ FADH2 + Glycerone-phosphate  (cytosol)
   Genes: emt:CPZ25_017230 or emt:CPZ25_020315 or emt:CPZ25_013480 or emt:CPZ25_001265 or emt:CPZ25_014625 or emt:CPZ25_007855 or emt:CPZ25_004010

7. Sn-Glycerol-1-Phosphate:Nadp 2-Oxidoreductase (rxn15546_c), EC 1.1.1.261
   NADP + DL-Glyceryl 1-phosphate ⇌ NADPH + H+ + Glycerone-phosphate  (cytosol)
   Genes: emt:CPZ25_010030 or emt:CPZ25_000290 or emt:CPZ25_014105

8. 1.1.1.8-RXN (rxn37873_c), EC 1.1.1.94
   NAD + Glycerol-3-phosphate ⇌ NADH + H+ + Glycerone-phosphate  (cytosol)
   Genes: emt:CPZ25_000510 or emt:CPZ25_007525

9. Glycerol-3-Phosphate Dehydrogenase (Nad(P)+)-(Nadp) (rxn31786_c), EC 1.1.1.94
   NADP + Glycerol-3-phosphate ⇌ NADPH + H+ + Glycerone-phosphate  (cytosol)
   Genes: emt:CPZ25_000510 or emt:CPZ25_007525

10. Phsophatidyl-L-serine carboxy-lyase (rxn06090_c), EC 4.1.1.65
   ps_BS + H+ ⇌ Phosphatidylethanolamine + CO2  (cytosol)
   Genes: lst:LSS_02669 or lbi:LEPBI_I2554 or lwl:FHG68_12300 or lil:LA_2616

11. L-2-Lysophosphatidylethanolamine aldehydohydrolase (rxn02450_c), EC 3.1.1.5
   L-1-Lysophosphatidylethanolamine + H2O ⇌ Carboxylic acid + H+ + Glycerophosphoethanolamine  (cytosol)
   Genes: aym:YM304_37040

12. 1-Acyl-sn-glycero-3-phosphoethanolamine aldehydohydrolase (rxn06375_c), EC 3.1.1.5
   L-2-Lysophosphatidylethanolamine + H2O ⇌ Carboxylic acid + H+ + Glycerophosphoethanolamine  (cytosol)
   Genes: aym:YM304_37040

13. 2-Lysophosphatidylcholine Acylhydrolase (rxn15666_c), EC 3.1.1.5
   2-Lysolecithin + H2O ⇌ Carboxylic acid + H+ + Glycerophosphocholine  (cytosol)
   Genes: aym:YM304_37040

14. Sn-Glycero-3-Phosphocholine Glycerophosphohydrolase (rxn33398_c), EC 3.1.4.2, 3.1.4.46
   Glycerophosphocholine + H2O → Choline + H+ + Glycerol-3-phosphate  (cytosol)
   Genes: emt:CPZ25_011095 or bfm:BP422_24235 or bths:CNY62_10910 or emt:CPZ25_012150 or elim:B2M23_00450

15. 2-Acyl-sn-glycero-3-phosphocholine acylhydrolase (rxn15365_c), EC 3.1.1.5
   3-Lysolecithin + H2O ⇌ Fatty acid + H+ + Glycerophosphocholine  (cytosol)
   Genes: aym:YM304_37040

16. Glycerophosphodiester phosphodiesterase (Glycerophosphoethanolamine) (rxn29959_c), EC 3.1.4.2, 3.1.4.46
   Glycerophosphoethanolamine + H2O → Aminoethanol + H+ + Glycerol-3-phosphate  (cytosol)
   Genes: emt:CPZ25_011095 or bfm:BP422_24235 or bths:CNY62_10910 or emt:CPZ25_012150 or elim:B2M23_00450

Genes: emt:CPZ25_018670, anr:Ana3638_18280, xph:XppCFBP6546_13635, emt:CPZ25_001155, emt:CPZ25_017230, emt:CPZ25_020315, emt:CPZ25_013480, emt:CPZ25_001265, emt:CPZ25_014625, emt:CPZ25_007855, emt:CPZ25_004010, emt:CPZ25_010030, emt:CPZ25_000290, emt:CPZ25_014105, lst:LSS_02669, lbi:LEPBI_I2554, lwl:FHG68_12300, lil:LA_2616, emt:CPZ25_011095, bfm:BP422_24235, bths:CNY62_10910, emt:CPZ25_012150, elim:B2M23_00450, aym:YM304_37040, emt:CPZ25_000510, emt:CPZ25_007525, emt:CPZ25_004190, elm:ELI_2067